Pathway: Chloroalkane and chloroalkene degradation - Nostoc edaphicum
KEGG pathway ned00625
Organism: Nostoc edaphicum (Prokaryotes > Bacteria > Cyanobacteriota > Nostoc)
Derived from the reference map by orthology, which does not show that the pathway is active here.
Class: Metabolism > Xenobiotics biodegradation and metabolism

Reactions:
- Chloroacetaldehyde => Chloroacetic acid. Chloroacetaldehyde + NAD+ + H2O <=> Chloroacetic acid + NADH + H+ (R05286, EC 1.2.1.3). Catalysed by aldehyde dehydrogenase (NAD+): HUN01_21385, HUN01_21590, HUN01_32995.
- Chloroacetic acid => Glycolate. Chloroacetic acid + H2O <=> Glycolate + Hydrochloric acid (R05287, EC 3.8.1.2). Catalysed by 2-haloacid dehalogenase: HUN01_23365.
- trans-3-Chloro-2-propene-1-ol => trans-3-Chloroallyl aldehyde. trans-3-Chloro-2-propene-1-ol + NAD+ <=> trans-3-Chloroallyl aldehyde + NADH + H+ (R05233, EC 1.1.1.1). Catalysed by S-(hydroxymethyl)glutathione dehydrogenase / alcohol dehydrogenase: HUN01_32120.
- trans-3-Chloroallyl aldehyde => trans-3-Chloroacrylic acid. trans-3-Chloroallyl aldehyde + H2O <=> trans-3-Chloroacrylic acid + 2 H+ (R05237, EC 1.2.1.3). Catalysed by aldehyde dehydrogenase (NAD+): HUN01_21385, HUN01_21590, HUN01_32995.
- cis-3-Chloro-2-propene-1-ol => cis-3-Chloroallyl aldehyde. cis-3-Chloro-2-propene-1-ol + NAD+ <=> cis-3-Chloroallyl aldehyde + NADH + H+ (R05234, EC 1.1.1.1). Catalysed by S-(hydroxymethyl)glutathione dehydrogenase / alcohol dehydrogenase: HUN01_32120.
- cis-3-Chloroallyl aldehyde => cis-3-Chloroacrylic acid. cis-3-Chloroallyl aldehyde + H2O <=> cis-3-Chloroacrylic acid + 2 H+ (R05238, EC 1.2.1.3). Catalysed by aldehyde dehydrogenase (NAD+): HUN01_21385, HUN01_21590, HUN01_32995.
- Acetylene => Ethylene. Acetylene + Reduced ferredoxin + 2 H+ + ATP + H2O <=> Ethylene + Oxidized ferredoxin + ADP + Orthophosphate (R05496, EC 1.18.6.1). Catalysed by nitrogenase molybdenum-iron protein alpha chain: nifD (HUN01_22935); nitrogenase iron protein NifH: nifH (HUN01_18740), nifH (HUN01_22930), nifH (HUN01_34260); nitrogenase molybdenum-iron protein beta chain: nifK (HUN01_23115).
